Redox homeostasis > tocopherol biosynthesis > phytol kinase (VTE5)
Daucus carota, MapMan bin assignment (PLAZA 5.0)

Identifier: 10.6.7
Parent bin: Redox homeostasis > tocopherol biosynthesis

Genes assigned to this bin (3):
- DCAR_015646
- DCAR_018948
- DCAR_019048
